EMBL GEMs Spirosoma luteum DSM 19990: Methionine Metabolism
Organism: Spirosoma luteum DSM 19990
19 reactions and 16 genes.
The model file names no subsystems; reactions are grouped by the subsystem or pathway that their identifiers have in BiGG, VMH, KEGG or MetaCyc, so a group may be only a fragment of its pathway.

reaction | equation | compartment | EC | gene rule | PMID
AHCi: Adenosylhomocysteinase | S-Adenosyl-L-homocysteine + H2O ⇌ Adenosine + L-Homocysteine | cytosol | 3.3.1.1 | WP_018620959.1 | -
CYSTS: Cystathionine beta synthase | L-Homocysteine + L-Serine → L-Cystathionine + H2O | cytosol | 4.2.1.22 | WP_018618168.1 | -
CYSTGL: Cystathionine g lyase | L-Cystathionine + H2O → 2-Oxobutanoate + L-Cysteine + Ammonium | cytosol | 4.4.1.1 | WP_018618640.1 | -
METB1: Metb1 | L-Cysteine + O Acetyl L homoserine → Acetate + L-Cystathionine + H+ | cytosol | 2.5.1.48 | WP_018618640.1 | -
SHSL1: O-succinylhomoserine lyase (L-cysteine) | L-Cysteine + O-Succinyl-L-homoserine → L-Cystathionine + H+ + Succinate | cytosol | 2.5.1.48 | WP_018618640.1 or (WP_018618640.1 and WP_018619950.1) | -
METS: Methionine synthase | 5-Methyltetrahydrofolate + L-Homocysteine → H+ + L-Methionine + 5,6,7,8-Tetrahydrofolate | cytosol | 2.1.1.13 | WP_018617936.1 or WP_018622496.1 | -
METAT: Methionine adenosyltransferase | ATP + H2O + L-Methionine → S-Adenosyl-L-methionine + Phosphate + Diphosphate | cytosol | 2.5.1.6 | WP_018618422.1 | -
METGL: Methionine g lyase | H2O + L-Methionine → 2-Oxobutanoate + Ammonium + Methanethiol | cytosol | 4.4.1.11 | WP_018619950.1 | -
METOX1s: Methionine oxidation (spontaneous) | Hydrogen peroxide + L-Methionine → H2O + L-Methionine Sulfoxide | cytosol | - | none (spontaneous) | -
METSOXR1: L-methionine-S-oxide reductase | L-Methionine Sulfoxide + Reduced thioredoxin → H2O + L-Methionine + Oxidized thioredoxin | cytosol | 1.8.4.14 | WP_018618819.1 or (WP_018618072.1 and WP_018622040.1) | -
METOX2s: Methionine oxidation 2 (spontaneous) | Hydrogen peroxide + L-Methionine → H2O + L-methionine-R-sulfoxide | cytosol | - | none (spontaneous) | -
METSOXR2: L-methionine-R-sulfoxide reductase | L-methionine-R-sulfoxide + Reduced thioredoxin → H2O + L-Methionine + Oxidized thioredoxin | cytosol | 1.8.4.14 | WP_018618819.1 or WP_018618843.1 or (WP_018618843.1 and WP_018622040.1) or (WP_018618843.1 and WP_018623059.1) | -
METS_1: METS | 5-Methyltetrahydrofolate + L-Homocysteine → L-Methionine + 5,6,7,8-Tetrahydrofolate | cytosol | 2.1.1.13 | WP_018617936.1 or WP_018622496.1 | -
AHCYSNS: S-adenosylhomocysteine nucleosidase | S-Adenosyl-L-homocysteine + H2O → Adenine + S-Ribosyl-L-homocysteine | cytosol | 3.2.2.9 | WP_018618002.1 or WP_018620159.1 | -
HSERTA: Homoserine O trans acetylase | Acetyl-CoA + L-Homoserine ⇌ CoA + O Acetyl L homoserine | cytosol | 2.3.1.31 | WP_018618005.1 | -
AHSERL2: O acetylhomoserine  thiol  lyase | Hydrogen sulfide + O Acetyl L homoserine → Acetate + H+ + L-Homocysteine | cytosol | 2.5.1.49 | WP_018618006.1 or WP_018618640.1 | -
HSST: Homoserine O-succinyltransferase | L-Homoserine + Succinyl-CoA → CoA + O-Succinyl-L-homoserine | cytosol | 2.3.1.46 | - | -
SHSL2r: O-succinylhomoserine lyase (H2S) | Hydrogen sulfide + O-Succinyl-L-homoserine → H+ + L-Homocysteine + Succinate | cytosol | 2.5.1.48 | WP_018618640.1 | -
SHSL4r: O succinylhomoserine lyase  elimination   reversible | H2O + O-Succinyl-L-homoserine → 2-Oxobutanoate + H+ + Ammonium + Succinate | cytosol | 4.2.99.9 | WP_018618640.1 or (WP_018618640.1 and WP_018619950.1) | -

Genes: WP_018620959.1, WP_018618002.1, WP_018620159.1, WP_018618006.1, WP_018618640.1, WP_018618168.1, WP_018618005.1, WP_018618422.1, WP_018619950.1, WP_018617936.1, WP_018622496.1, WP_018618819.1, WP_018618072.1, WP_018622040.1, WP_018618843.1, WP_018623059.1